Pathway: Ribosome - Georgenia phoenicis
KEGG pathway gpe03010
Organism: Georgenia phoenicis (Prokaryotes > Bacteria > Actinomycetota > Georgenia)
Genes are placed on KEGG's reference pathway by orthology. The organism may not use every step.
Only part of this genome's gene assignments is listed here.
Class: Genetic Information Processing > Translation

[Genes]
* rplK (AA0005_03895): large subunit ribosomal protein L11 [K02867]
* rplN (AA0005_04000): large subunit ribosomal protein L14 [K02874]
* rplP (AA0005_03985): large subunit ribosomal protein L16 [K02878]
* rplX (AA0005_04005): large subunit ribosomal protein L24 [K02895]
* rpmB (AA0005_06785): large subunit ribosomal protein L28 [K02902]
* rpmE (AA0005_05005): large subunit ribosomal protein L31 [K02909]
* rpmG (AA0005_03825): large subunit ribosomal protein L33 [K02913]
* rpmJ (AA0005_04160): large subunit ribosomal protein L36 [K02919]
* rpsA (AA0005_09655): small subunit ribosomal protein S1 [K02945]
* rpsL (AA0005_03925): small subunit ribosomal protein S12 [K02950]
* rpsS (AA0005_03970): small subunit ribosomal protein S19 [K02965]
* rpsG (AA0005_03930): small subunit ribosomal protein S7 [K02992]
* rpsH (AA0005_04020): small subunit ribosomal protein S8 [K02994]
